Mannose type O-glycan biosynthesis - Littorina saxatilis
KEGG pathway lsax00515
Organism: Littorina saxatilis (Eukaryotes > Animals > other Protostomes > Mollusks)
Genes are placed on KEGG's reference pathway by orthology. The organism may not use every step.
Only part of this genome's gene assignments is listed here.
Class: Metabolism > Glycan biosynthesis and metabolism

Biosynthesis of mammalian O-mannosyl glycans is initiated by the transfer of mannose from mannose-P-Dol to serine or threonine residue, followed by extensions with N-acetylglucosamine (GlcNAc) and galactose (Gal) to generate core M1, M2 and M3 glycans. Core M1 and M2 glycans can then be further attached by fucose residues, sialic acid terminals and sulfatded glucuroinc acid terminals. Core M3 glycan is involved in the synthesis of alpha-dystroglycan, a heavily glycosylated protein found in muscle and brain tissues. Core M3 glycan contains a tandem repeat of ribitol 5-phosphate (Rbo5P) and -alpha3-GlcA-beta3-Xyl- repeating structures. Defects of genes encoding core glycans and modified core M3 glycans are associated with various congenital diseases, such as muscular dystrophies caused by reduced O-mannosylation of alpha-dystroglycan in skeletal muscles.

## O-glycan biosynthesis, mannose type (core M3) (module M00872, partly present)
Step 1: Dolichyl phosphate D-mannose + [Protein]-L-serine => (Man)1 (Ser/Thr)1. Reaction R07620.
Step 2: (Man)1 (Ser/Thr)1 => (GlcNAc)1 (Man)1 (Ser/Thr)1. UDP-N-acetyl-D-glucosamine + G13027 <=> UDP + G13087 (R11407, EC 2.4.1.312). Catalysed by protein O-mannose beta-1,4-N-acetylglucosaminyltransferase: 138971617.
Step 3: (GlcNAc)1 (Man)1 (Ser/Thr)1 => O-mannose core M3. G13087 + UDP-N-acetyl-D-galactosamine <=> O-mannose core M3 + UDP (R12292, EC 2.4.1.313). Catalysed by beta-1,3-N-acetylgalactosaminyltransferase 2: 138953540.
Step 4: O-mannose core M3 => Phospho-core M3. O-mannose core M3 + ATP <=> Phospho-core M3 + ADP (R12293, EC 2.7.1.183). Catalysed by glycoprotein-mannosyl O6-kinase: 138983010.
Step 5: New starting compound: CTP + D-Ribitol 5-phosphate => CDP-ribitol. CTP + D-Ribitol 5-phosphate <=> Diphosphate + CDP-ribitol (R02921, EC 2.7.7.40). Catalysed by D-ribitol-5-phosphate cytidylyltransferase: 138947761.
Step 6: CDP-ribitol + Phospho-core M3 => (GalNAc)1 (GlcNAc)1 (Man)1 (Rib-ol)1 (P)2 (Ser/Thr)1. Phospho-core M3 + CDP-ribitol <=> G13093 + CMP (R12294, EC 2.7.8.-). Catalysed by fukutin: 138967494.
Step 7: (GalNAc)1 (GlcNAc)1 (Man)1 (Rib-ol)1 (P)2 (Ser/Thr)1 => (GalNAc)1 (GlcNAc)1 (Man)1 (Rib-ol)2 (P)3 (Ser/Thr)1. G13093 + CDP-ribitol <=> G13094 + CMP (R12295, EC 2.7.8.-). Catalysed by fukutin-related protein: 138980410.
Step 8: (GalNAc)1 (GlcNAc)1 (Man)1 (Rib-ol)2 (P)3 (Ser/Thr)1 => (GalNAc)1 (GlcNAc)1 (Man)1 (Rib-ol)2 (Xyl)1 (P)3 (Ser/Thr)1. UDP-D-xylose + G13094 <=> UDP + G13095 (R12244, EC 2.4.2.61). Catalysed by alpha-dystroglycan beta1,4-xylosyltransferase: 138965238.
Step 9: (GalNAc)1 (GlcNAc)1 (Man)1 (Rib-ol)2 (Xyl)1 (P)3 (Ser/Thr)1 => (GalNAc)1 (GlcA)1 (GlcNAc)1 (Man)1 (Rib-ol)2 (Xyl)1 (P)3 (Ser/Thr)1. G13095 + UDP-D-glucuronate <=> G13096 + UDP (R12296, EC 2.4.1.-). Catalysed by beta-1,4-glucuronyltransferase 1: 138946087.
Step 10: (GalNAc)1 (GlcA)1 (GlcNAc)1 (Man)1 (Rib-ol)2 (Xyl)1 (P)3 (Ser/Thr)1 => (GalNAc)1 (GlcA)1 (GlcNAc)1 (Man)1 (Rib-ol)2 (Xyl)2 (P)3 (Ser/Thr)1. G13096 + UDP-D-xylose <=> G13097 + UDP (R12297, EC 2.4.2.-). Catalysed by glycosyltransferase-like protein LARGE: 138971541.
Step 11: (GalNAc)1 (GlcA)1 (GlcNAc)1 (Man)1 (Rib-ol)2 (Xyl)2 (P)3 (Ser/Thr)1 => (GalNAc)1 (GlcA)2 (GlcNAc)1 (Man)1 (Rib-ol)2 (Xyl)2 (P)3 (Ser/Thr)1. G13097 + UDP-D-glucuronate <=> G13098 + UDP (R12298, EC 2.4.1.-). Catalysed by glycosyltransferase-like protein LARGE: 138971541.

## Further reactions
* (Man)1 (Ser/Thr)1 => (GlcNAc)1 (Man)1 (Ser/Thr)1. UDP-N-acetyl-D-glucosamine + G13027 <=> UDP + G13026 (R07619, EC 2.4.1.-). Catalysed by beta-1,2-N-acetylglucosaminyltransferase: 138967375.

## Other genes on the map
* 138950666: beta-1,4-galactosyltransferase 2 [K07967; EC 2.4.1.22, 2.4.1.90, 2.4.1.38, 2.4.1.-]
